One carbon pool by folate - Actinobacillus suis ATCC 33415
KEGG pathway ass00670
Organism: Actinobacillus suis ATCC 33415 (Prokaryotes > Bacteria > other Gammaproteobacteria > Actinobacillus)
The steps and any description are KEGG's general ones. This genome's genes are matched to them by orthology.
Class: Metabolism > Metabolism of cofactors and vitamins

C1-unit interconversion, prokaryotes (module M00140, complete in this genome)
(1) Tetrahydrofolate <=> 5,10-Methylenetetrahydrofolate. 5,10-Methylenetetrahydrofolate + Glycine + H2O <=> Tetrahydrofolate + L-Serine (R00945, EC 2.1.2.1). Catalysed by glycine hydroxymethyltransferase: glyA (ASU1_01635).
(2) 5,10-Methylenetetrahydrofolate <=> 5,10-Methenyltetrahydrofolate. 5,10-Methylenetetrahydrofolate + NADP+ <=> 5,10-Methenyltetrahydrofolate + NADPH (R01220, EC 1.5.1.5). Catalysed by methylenetetrahydrofolate dehydrogenase (NADP+) / methenyltetrahydrofolate cyclohydrolase: ASU1_02180.
(3) 5,10-Methenyltetrahydrofolate <=> 10-Formyltetrahydrofolate. 5,10-Methenyltetrahydrofolate + H2O <=> 10-Formyltetrahydrofolate + H+ (R01655, EC 3.5.4.9). Catalysed by methylenetetrahydrofolate dehydrogenase (NADP+) / methenyltetrahydrofolate cyclohydrolase: ASU1_02180.
(4) 10-Formyltetrahydrofolate <=> Tetrahydrofolate. Tetrahydrofolate + Formate + ATP <=> ADP + Orthophosphate + 10-Formyltetrahydrofolate (R00943, EC 6.3.4.3). Catalysed by formate--tetrahydrofolate ligase: ASU1_02755.

Further reactions
  L-Methionine => S-Adenosyl-L-methionine. Orthophosphate + Diphosphate + S-Adenosyl-L-methionine <=> ATP + L-Methionine + H2O (R00177, EC 2.5.1.6). Catalysed by S-adenosylmethionine synthetase: ASU1_05775.
  5,10-Methylenetetrahydrofolate <=> Dihydrofolate. dUMP + 5,10-Methylenetetrahydrofolate <=> Dihydrofolate + dTMP (R02101, EC 2.1.1.45). Catalysed by thymidylate synthase: thyA (ASU1_06615).
  Dihydrofolate <=> Tetrahydrofolate. Tetrahydrofolate + NAD+ <=> Dihydrofolate + NADH + H+ (R00936, EC 1.5.1.3). Catalysed by dihydrofolate reductase: ASU1_05295.
  Dihydrofolate <=> Tetrahydrofolate. Tetrahydrofolate + NADP+ <=> Dihydrofolate + NADPH + H+ (R00939, EC 1.5.1.3). Catalysed by dihydrofolate reductase: ASU1_05295.
  5,10-Methylenetetrahydrofolate => 5-Methyltetrahydrofolate. 5-Methyltetrahydrofolate + NAD+ <=> 5,10-Methylenetetrahydrofolate + NADH + H+ (R07168, EC 1.5.1.54). Catalysed by methylenetetrahydrofolate reductase (NADH): ASU1_04195.
  Folinic acid => 5,10-Methenyltetrahydrofolate. ATP + Folinic acid + H+ <=> ADP + Orthophosphate + 5,10-Methenyltetrahydrofolate (R02301, EC 6.3.3.2). Catalysed by 5-formyltetrahydrofolate cyclo-ligase: ASU1_06645.
  10-Formyltetrahydrofolate <=> Tetrahydrofolate. 10-Formyltetrahydrofolate + 1-(5'-Phosphoribosyl)-5-amino-4-imidazolecarboxamide <=> Tetrahydrofolate + 1-(5'-Phosphoribosyl)-5-formamido-4-imidazolecarboxamide (R04560, EC 2.1.2.3). Catalysed by phosphoribosylaminoimidazolecarboxamide formyltransferase / IMP cyclohydrolase: purH (ASU1_01875).
  Folate => Tetrahydrofolate. Tetrahydrofolate + 2 NAD+ <=> Folate + 2 NADH + 2 H+ (R00937, EC 1.5.1.3). Catalysed by dihydrofolate reductase: ASU1_05295.
  Folate => Tetrahydrofolate. Tetrahydrofolate + 2 NADP+ <=> Folate + 2 NADPH + 2 H+ (R00940, EC 1.5.1.3). Catalysed by dihydrofolate reductase: ASU1_05295.
  Folate <=> Dihydrofolate. Dihydrofolate + NAD+ <=> Folate + NADH + H+ (R02235, EC 1.5.1.3). Catalysed by dihydrofolate reductase: ASU1_05295.
  Folate <=> Dihydrofolate. Dihydrofolate + NADP+ <=> Folate + NADPH + H+ (R02236, EC 1.5.1.3). Catalysed by dihydrofolate reductase: ASU1_05295.

Other genes on the map
  ASU1_02835: dihydrolipoamide dehydrogenase [K00382; EC 1.8.1.4]

Modules complete in this genome
  Tetrahydrofolate biosynthesis, GTP => THF (M00126)
  C1-unit interconversion, prokaryotes (M00140)
